Organism: Sulfuricaulis limicola. Proteins placed by automatic annotation (unreviewed entries).

Sub-pathway: phosphatidylethanolamine from CDP-diacylglycerol
Step 2 of 2: phosphatidylserine decarboxylase (EC 4.1.1.65). Genes: psd (SCL_0856, A0A1B4XEE2)
  a 1,2-diacyl-sn-glycero-3-phospho-L-serine + H(+) = a 1,2-diacyl-sn-glycero-3-phosphoethanolamine + CO2 [RHEA:20828]

Pathway: phosphatidylethanolamine biosynthesis (phospholipid metabolism) in Sulfuricaulis limicola.
